Organism: Robbsia andropogonis. Proteins placed by automatic annotation (unreviewed entries).

Member: anhydro-N-acetylmuramic acid kinase (EC 2.7.1.170). Genes: anmK (WM40_00510, A0A0F5K5I4)
  1,6-anhydro-N-acetyl-beta-muramate + ATP + H2O = N-acetyl-D-muramate 6-phosphate + ADP + H(+) [RHEA:24952]
Member: UDP-N-acetylmuramate L-alanyl-gamma-D-glutamyl-meso-2,6-diaminoheptanedioate ligase (EC 6.3.2.45). Genes: mpl (WM40_13430, A0A0F5JYZ1)
  UDP-N-acetyl-alpha-D-muramate + L-alanyl-gamma-D-glutamyl-meso-2,6-diaminopimelate + ATP = UDP-N-acetyl-alpha-D-muramoyl-L-alanyl-gamma-D-glutamyl-meso-2,6-diaminopimelate + ADP + phosphate + H(+) [RHEA:29563]
Other members. Genes: nagZ (WM40_08440, A0A0F5K3N6)

Pathway: peptidoglycan recycling (cell wall biogenesis) in Robbsia andropogonis.
